Cell wall organisation > hemicellulose > xylan > modification and degradation
Oryza brachyantha, MapMan bin assignment (PLAZA 5.0)

Identifier: 21.2.2.2
Parent bin: Cell wall organisation > hemicellulose > xylan
Child terms with annotated genes: Cell wall organisation > hemicellulose > xylan > modification and degradation > O-acetyltransferase (RWA) (3); Cell wall organisation > hemicellulose > xylan > modification and degradation > xylan O-acetyltransferase (XOAT) (14); Cell wall organisation > hemicellulose > xylan > modification and degradation > endo-beta-1,4-xylanase (4)

Cell wall organisation > hemicellulose > xylan > modification and degradation > O-acetyltransferase (RWA) (3):
- LOC102704130 (protein REDUCED WALL ACETYLATION 1-like)
- LOC102715306 (protein REDUCED WALL ACETYLATION 3-like)
- LOC102719434 (protein REDUCED WALL ACETYLATION 3-like)

Cell wall organisation > hemicellulose > xylan > modification and degradation > xylan O-acetyltransferase (XOAT) (14):
- OB05G21040
- OB07G32840
- LOC102716907 (protein trichome birefringence-like 34)
- LOC102707754 (protein trichome birefringence-like 3)
- OB03G45790
- LOC102708040 (protein trichome birefringence-like 28)
- OB03G45780
- LOC102719719 (protein trichome birefringence-like 34)
- LOC102716828 (protein trichome birefringence-like 28)
- LOC102719958 (protein trichome birefringence-like 28)
- OB11G10100
- OB12G10300
- OB03G45760
- OB05G21130

Cell wall organisation > hemicellulose > xylan > modification and degradation > endo-beta-1,4-xylanase (4):
- LOC102707601 (endo-1,4-beta-xylanase 1-like)
- LOC102707730 (endo-1,4-beta-xylanase 1-like)
- LOC102709258 (endo-1,4-beta-xylanase 1-like)
- OB05G19330
